# Protein homeostasis > autophagy > phagophore expansion > ATG12-ATG5-ATG16 conjugation system > regulatory factor (ATG5)

Organism: Physcomitrium patens
Source: MapMan bin assignment (PLAZA 5.0)

Genes assigned to this bin (1):
- LOC112281341 (autophagy protein 5)

Identifier: 19.3.3.3.2
Parent bin: Protein homeostasis > autophagy > phagophore expansion > ATG12-ATG5-ATG16 conjugation system
